Glycine cleavage in Candidatus Filomicrobium marinum strain Y

Genome GCF_000981545.1 (Alphaproteobacteria); 5 of 5 orthologous groups present.

- GcvP1, Glycine cleavage system protein P (pyridoxal-binding), N-terminal domain (COG0403; EC 1.4.4.2): YBN1229_RS06530 (WP_046477479.1, 952 aa)
- GcvP2, Glycine cleavage system protein P (pyridoxal-binding), C-terminal domain (COG1003; EC 1.4.4.2): YBN1229_RS06530 (WP_046477479.1, 952 aa)
- GcvT, Glycine cleavage system protein T (aminomethyltransferase) (COG0404; EC 2.1.2.10): YBN1229_RS04645 (WP_046477073.1, 392 aa), YBN1229_RS05290 (WP_244465054.1, 983 aa), YBN1229_RS06520 (WP_046477476.1, 385 aa), YBN1229_RS10780 (WP_046479275.1, 331 aa)
- GcvH, Glycine cleavage system protein H (lipoate-binding) (COG0509): YBN1229_RS06525 (WP_046477477.1, 119 aa)
- Lpd, Dihydrolipoyl dehydrogenase (COG1249; EC 1.8.1.4): YBN1229_RS04360 (WP_082101013.1, 512 aa), YBN1229_RS05115 (WP_046477236.1, 467 aa), YBN1229_RS09975 (WP_046478198.1, 595 aa), YBN1229_RS11065 (WP_046480685.1, 474 aa), YBN1229_RS15125 (WP_046478458.1, 460 aa)
